UDP-alpha-D-glucuronate biosynthesis in Brucella grignonensis

Class: Nucleotide-sugar biosynthesis. Proteins placed by automatic annotation (unreviewed entries).

Sub-pathway: UDP-alpha-D-glucuronate from UDP-alpha-D-glucose
Step 1 of 1: UDP-glucose 6-dehydrogenase (EC 1.1.1.22). Genes: CEV33_3582 (A0A256EZA3), CEV33_0498 (A0A256FGW8), CEV33_4695 (A0A256G8V4)
  UDP-alpha-D-glucose + 2 NAD(+) + H2O = UDP-alpha-D-glucuronate + 2 NADH + 3 H(+) [RHEA:23596]
